# Secondary metabolism > phenolics > p-coumaroyl-CoA biosynthesis > phenylalanine ammonia lyase activity

Organism: Saccharum spontaneum
Source: MapMan bin assignment (PLAZA 5.0)

Secondary metabolism > phenolics > p-coumaroyl-CoA biosynthesis > phenylalanine ammonia lyase activity > phenylalanine ammonia lyase (PAL) (27):
- Sspon.04G0008040-10P
- Sspon.04G0008040-11P
- Sspon.04G0008040-1A
- Sspon.04G0008040-1P
- Sspon.04G0008040-1T
- Sspon.04G0008040-2B
- Sspon.04G0008040-2P
- Sspon.04G0008040-3C
- Sspon.04G0008040-3P
- Sspon.04G0008040-4D
- Sspon.04G0008040-4P
- Sspon.04G0008040-5P
- Sspon.04G0008040-6P
- Sspon.04G0008040-7P
- Sspon.04G0008040-8P
- Sspon.04G0008040-9P
- Sspon.04G0008050-1A
- Sspon.04G0008060-1A
- Sspon.04G0008060-2B
- Sspon.04G0008060-3C
- Sspon.04G0008070-3C
- Sspon.04G0024420-1B
- Sspon.04G0032220-1C
- Sspon.05G0007010-1A
- Sspon.05G0007010-2B
- Sspon.05G0007010-3C
- Sspon.05G0007010-4D

Secondary metabolism > phenolics > p-coumaroyl-CoA biosynthesis > phenylalanine ammonia lyase activity > substrate adaptor of regulatory SCF ubiquitin ligase (KFB-PAL) (11):
- Sspon.04G0011000-1A
- Sspon.05G0017000-1P
- Sspon.04G0015300-1A
- Sspon.08G0006660-2D
- Sspon.04G0011000-1P
- Sspon.05G0017000-4D
- Sspon.05G0017000-1T
- Sspon.05G0017000-1A
- Sspon.05G0017000-2B
- Sspon.08G0006660-1A
- Sspon.04G0011000-2C

Secondary metabolism > phenolics > p-coumaroyl-CoA biosynthesis > phenylalanine ammonia lyase activity > substrate adaptor of regulatory SCF ubiquitin ligase (SAGL1) (10):
- Sspon.01G0003860-1A
- Sspon.01G0003860-2B
- Sspon.01G0003860-3C
- Sspon.01G0017800-1A
- Sspon.01G0017800-2B
- Sspon.01G0043070-1B
- Sspon.01G0043070-2C
- Sspon.04G0027820-1B
- Sspon.04G0027820-2C
- Sspon.04G0027820-3D

Identifier: 9.2.1.1
Parent bin: Secondary metabolism > phenolics > p-coumaroyl-CoA biosynthesis
Child terms with annotated genes: Secondary metabolism > phenolics > p-coumaroyl-CoA biosynthesis > phenylalanine ammonia lyase activity > phenylalanine ammonia lyase (PAL) (27); Secondary metabolism > phenolics > p-coumaroyl-CoA biosynthesis > phenylalanine ammonia lyase activity > substrate adaptor of regulatory SCF ubiquitin ligase (KFB-PAL) (11); Secondary metabolism > phenolics > p-coumaroyl-CoA biosynthesis > phenylalanine ammonia lyase activity > substrate adaptor of regulatory SCF ubiquitin ligase (SAGL1) (10)
